Pectin degradation in Phyllobacterium myrsinacearum

Class: Glycan metabolism. Proteins placed by automatic annotation (unreviewed entries).

Sub-pathway: 2-dehydro-3-deoxy-D-gluconate from pectin
Step 4 of 5: 5-dehydro-4-deoxy-D-glucuronate isomerase (EC 5.3.1.17). Genes: kduI (C5750_09830, A0A2S9JQH4), kduI (FHW16_004736, A0A839ELT4), kduI (FHW16_003634, A0A839EP16)
  5-dehydro-4-deoxy-D-glucuronate = 3-deoxy-D-glycero-2,5-hexodiulosonate [RHEA:23896]
